Organism: Olleya aquimaris. Proteins placed by automatic annotation (unreviewed entries).

Sub-pathway: L-threonine from L-aspartate
Step 1 of 5: aspartate kinase (EC 2.7.2.4). Genes: LY08_01338 (A0A327RDF0), LY08_00336 (A0A327RR35)
  L-aspartate + ATP = 4-phospho-L-aspartate + ADP [RHEA:23776]
Step 1 of 5: aspartate kinase (EC 2.7.2.4); homoserine dehydrogenase (EC 1.1.1.3). Genes: LY08_01078 (A0A327RGR2)
  L-aspartate + ATP = 4-phospho-L-aspartate + ADP [RHEA:23776]
  L-homoserine + NAD(+) = L-aspartate 4-semialdehyde + NADH + H(+) [RHEA:15757]
  L-homoserine + NADP(+) = L-aspartate 4-semialdehyde + NADPH + H(+) [RHEA:15761]
Step 2 of 5: aspartate-semialdehyde dehydrogenase (EC 1.2.1.11). Genes: asd (LY08_00039, A0A327RMQ9)
  L-aspartate 4-semialdehyde + phosphate + NADP(+) = 4-phospho-L-aspartate + NADPH + H(+) [RHEA:24284]
Step 4 of 5: homoserine kinase (EC 2.7.1.39). Genes: thrB (LY08_01079, A0A327RHX7)
  L-homoserine + ATP = O-phospho-L-homoserine + ADP + H(+) [RHEA:13985]
Step 5 of 5: threonine synthase (EC 4.2.3.1). Genes: LY08_01080 (A0A327RJQ9)
  O-phospho-L-homoserine + H2O = L-threonine + phosphate [RHEA:10840]

Pathway: L-threonine biosynthesis (amino-acid biosynthesis) in Olleya aquimaris.
